pyruvate fermentation to ethanol I in Candidatus Gallimonas gallistercoris
Subsystem of SRR22360824_bin.21 (ParkinsonLab/Chicken_microbiome), a genome-scale metabolic model of Candidatus Gallimonas gallistercoris. It holds 17 reactions and 9 genes.

1. Ethanol:NAD+ oxidoreductase (rxn00543_c0), EC 1.1.1.1
   NAD + Ethanol ⇌ H+ + NADH + Acetaldehyde  (cytosol)
   Genes: k141_4209_2548_3504 or k141_57102_8559_7501

2. Glycerol:NAD+ oxidoreductase (rxn00763_c0), EC 1.1.1.21, 1.1.1.139
   NAD + Glycerol ⇌ H+ + NADH + D-Glyceraldehyde  (cytosol)
   Genes: k141_122065_148_1398 or k141_152106_4913_5878

3. Retinol:NAD+ oxidoreductase (rxn01530_c0), EC 1.1.1.1
   NAD + Retinol ⇌ H+ + NADH + Retinal  (cytosol)
   Genes: k141_155902_10249_9683

4. Propane-1,3-diol:NAD+ 1-oxidoreductase (rxn01710_c0), EC 1.1.1.1
   H+ + NADH + Propanal ⇌ NAD + Optal  (cytosol)
   Genes: k141_53281_6599_7687

5. Phenylethylalcohol:NAD+ oxidoreductase (rxn01902_c0), EC 1.1.1.1
   NAD + 2-phenylethanol ⇌ H+ + NADH + alpha-Tolualdehyde  (cytosol)
   Genes: k141_53281_6599_7687

6. 4-Hydroxyphenylethanol:NAD+ oxidoreductase (rxn02996_c0), EC 1.1.1.1
   NAD + Tyrosol ⇌ H+ + NADH + 4-Hydroxyphenylacetaldehyde  (cytosol)
   Genes: k141_196407_8288_9055

7. rxn03282 (rxn03282_c0), EC 1.1.1.1
   NAD + 5beta-Cholestane-3alpha,7alpha,26-triol ⇌ H+ + NADH + 3alpha,7alpha-Dihydroxy-5beta-cholestan-26-al  (cytosol)
   Genes: k141_122065_148_1398

8. 3,4-Dihydroxyphenylethyleneglycol:NAD+ oxidoreductase (rxn03333_c0), EC 1.1.1.1
   NAD + 3,4-Dihydroxyphenylethyleneglycol ⇌ H+ + NADH + 3,4-Dihydroxymandelaldehyde  (cytosol)
   Genes: k141_53281_6599_7687

9. 3-Methylbutanol:NAD(P) oxidoreductase (rxn03955_c0), EC 1.1.1.1
   NAD + Isoamyl alcohol ⇌ H+ + NADH + 3-Methylbutanal  (cytosol)
   Genes: k141_167470_3948_5057

10. 1-hydroxymethylnaphthalene:NAD+ oxidoreductase (rxn04726_c0), EC 1.1.1.1
   NAD + 1-Naphthalenemethanol ⇌ H+ + NADH + 1-Naphthaldehyde  (cytosol)
   Genes: k141_122065_148_1398

11. (2-naphthyl)methanol:NAD+ oxidoreductase (rxn04736_c0), EC 1.1.1.1
   NAD + (2-Naphthyl)methanol ⇌ H+ + NADH + 2-Naphthaldehyde  (cytosol)
   Genes: k141_122065_148_1398

12. Trichloroethanol:NAD+ oxidoreductase (rxn04908_c0), EC 1.1.1.1
   H+ + NADH + Chloral hydrate → H2O + NAD + Trichloroethanol  (cytosol)
   Genes: k141_119254_14713_12800

13. alcophosphamide:NAD+ oxidoreductase (rxn11809_c0), EC 1.1.1.1
   H+ + NADH + Aldophosphamide ⇌ NAD + Alcophosphamide  (cytosol)
   Genes: k141_122065_148_1398

14. 2-phenyl-1,3-propanediol monocarbamate:NAD+ oxidoreductase (rxn11834_c0), EC 1.1.1.1
   NAD + 2-Phenyl-1,3-propanediol monocarbamate ⇌ H+ + NADH + 3-Carbamoyl-2-phenylpropionaldehyde  (cytosol)
   Genes: k141_122065_148_1398

15. 4-hydroxy-5-phenyltetrahydro-1,3-oxazin-2-one:NAD+ oxidoreductase (rxn11838_c0), EC 1.1.1.1
   NAD + 4-Hydroxy-5-phenyltetrahydro-1,3-oxazin-2-one ⇌ H+ + NADH + 5-Phenyl-1,3-oxazinane-2,4-dione  (cytosol)
   Genes: k141_53281_6599_7687

16. trans-3-Chloro-2-propene-1-ol:NAD+ oxidoreductase (rxn14054_c0), EC 1.1.1.1
   NAD + trans-3-Chloro-2-propene-1-ol ⇌ H+ + NADH + 3-Chloroallyl aldehyde  (cytosol)
   Genes: k141_122065_148_1398

17. cis-3-Chloro-2-propene-1-ol:NAD+ oxidoreductase (rxn14089_c0), EC 1.1.1.1
   NAD + cis-3-Chloro-2-propene-1-ol ⇌ H+ + NADH + cis-3-Chloroallyl aldehyde  (cytosol)

Genes: k141_4209_2548_3504, k141_57102_8559_7501, k141_122065_148_1398, k141_152106_4913_5878, k141_155902_10249_9683, k141_53281_6599_7687, k141_196407_8288_9055, k141_167470_3948_5057, k141_119254_14713_12800